Organism: Lachnospira multipara. Proteins placed by automatic annotation (unreviewed entries).

Member: glucuronate isomerase (EC 5.3.1.12). Genes: uxaC (SAMN05216537_10123, A0A1H5RJN0)
  D-glucuronate = D-fructuronate [RHEA:13049]
  aldehydo-D-galacturonate = keto-D-tagaturonate [RHEA:27702]
Member: mannonate dehydratase (EC 4.2.1.8). Genes: uxuA (SAMN05216537_10670, A0A1H5U497)
  D-mannonate = 2-dehydro-3-deoxy-D-gluconate + H2O [RHEA:20097]

Pathway: pentose and glucuronate interconversion (carbohydrate metabolism) in Lachnospira multipara.
